Organism: Homo sapiens

Components:
NR0B2 (Nuclear receptor subfamily 0 group B member 2, UniProt Q15466)
UAP1 (UDP-N-acetylhexosamine pyrophosphorylase, UniProt Q16222)
ATPSCKMT (ATP synthase subunit C lysine N-methyltransferase, UniProt Q6P4H8)
RFK (Riboflavin kinase, UniProt Q969G6)

hu.MAP: huMAP3_04938.1
Evidence: machine learning method evidence used in automatic assertion (ECO:0008004)

Complex: Predicted complex ATPSCKMT-NR0B2-RFK-UAP1
Complex Portal accession: CPX-19843